Organism: Stieleria bergensis. Proteins placed by automatic annotation (unreviewed entries).

Sub-pathway: menaquinol from 1,4-dihydroxy-2-naphthoate
Step 2 of 2: demethylmenaquinone methyltransferase (EC 2.1.1.163). Genes: ubiE_2 (SV7mr_32560, A0A517SX57)
  a 2-demethylmenaquinol + S-adenosyl-L-methionine = a menaquinol + S-adenosyl-L-homocysteine + H(+) [RHEA:42640]

Not placed at a step:
Member: aminodeoxyfutalosine synthase (EC 2.5.1.120). Genes: mqnE_2 (SV7mr_32210, A0A517SX25)
  3-[(1-carboxyvinyl)-oxy]benzoate + S-adenosyl-L-methionine + H2O = 6-amino-6-deoxyfutalosine + hydrogencarbonate + L-methionine + H(+) [RHEA:33075]
Member: cyclic dehypoxanthinyl futalosine synthase (EC 1.21.98.1). Genes: mqnE_1 (SV7mr_13900, A0A517SRZ2)
  dehypoxanthine futalosine + S-adenosyl-L-methionine = cyclic dehypoxanthinylfutalosinate + 5'-deoxyadenosine + L-methionine + H(+) [RHEA:33083]
Member: 5,8-dihydroxy-2-naphthoate synthase (EC 4.1.99.29). Genes: mqnD (SV7mr_09550, A0A517SQQ9)
  cyclic dehypoxanthinylfutalosinate = 1,4-dihydroxy-6-naphthoate + dihydroxyacetone [RHEA:33087]
Member: chorismate dehydratase (EC 4.2.1.151). Genes: mqnA (SV7mr_13910, A0A517SS04)
  chorismate = 3-[(1-carboxyvinyl)-oxy]benzoate + H2O [RHEA:40051]

Pathway: menaquinone biosynthesis (quinol/quinone metabolism) in Stieleria bergensis.
